Riboflavin metabolism - Stratiformator vulcanicus
KEGG pathway svp00740
Organism: Stratiformator vulcanicus (Prokaryotes > Bacteria > Planctomycetota > Stratiformator)
Projected from a reference pathway through KEGG orthologs, so not all of it need apply to this organism.
Class: Metabolism > Metabolism of cofactors and vitamins

[Riboflavin biosynthesis, plants and bacteria, GTP => riboflavin/FMN/FAD (module M00125, partly present)]
Step 1: GTP => 2,5-Diamino-6-(5-phospho-D-ribosylamino)pyrimidin-4(3H)-one. GTP + 4 H2O <=> Formate + 2,5-Diamino-6-(5-phospho-D-ribosylamino)pyrimidin-4(3H)-one + 2 Orthophosphate (R00425, EC 3.5.4.25). Catalysed by 3,4-dihydroxy 2-butanone 4-phosphate synthase / GTP cyclohydrolase II: ribBA (Pan189_27230).
Step 2: 2,5-Diamino-6-(5-phospho-D-ribosylamino)pyrimidin-4(3H)-one => 5-Amino-6-(5'-phosphoribosylamino)uracil. 2,5-Diamino-6-(5-phospho-D-ribosylamino)pyrimidin-4(3H)-one + H2O <=> 5-Amino-6-(5'-phosphoribosylamino)uracil + Ammonia (R03459, EC 3.5.4.26). Catalysed by diaminohydroxyphosphoribosylaminopyrimidine deaminase / 5-amino-6-(5-phosphoribosylamino)uracil reductase: ribD (Pan189_32500).
Step 3: 5-Amino-6-(5'-phosphoribosylamino)uracil => 5-Amino-6-(5'-phospho-D-ribitylamino)uracil. 5-Amino-6-(5'-phospho-D-ribitylamino)uracil + NADP+ <=> 5-Amino-6-(5'-phosphoribosylamino)uracil + NADPH + H+ (R03458, EC 1.1.1.193). Catalysed by diaminohydroxyphosphoribosylaminopyrimidine deaminase / 5-amino-6-(5-phosphoribosylamino)uracil reductase: ribD.
Step 4: 5-Amino-6-(5'-phospho-D-ribitylamino)uracil => 5-Amino-6-(1-D-ribitylamino)uracil. Reaction R07280. No gene is listed for this step.
Step 5: New starting compound: D-Ribulose 5-phosphate => L-3,4-Dihydroxybutan-2-one 4-phosphate. D-Ribulose 5-phosphate <=> L-3,4-Dihydroxybutan-2-one 4-phosphate + Formate (R07281, EC 4.1.99.12). Catalysed by 3,4-dihydroxy 2-butanone 4-phosphate synthase / GTP cyclohydrolase II: ribBA.
Step 6: 5-Amino-6-(1-D-ribitylamino)uracil + L-3,4-Dihydroxybutan-2-one 4-phosphate => 6,7-Dimethyl-8-(D-ribityl)lumazine. 5-Amino-6-(1-D-ribitylamino)uracil + L-3,4-Dihydroxybutan-2-one 4-phosphate <=> 6,7-Dimethyl-8-(D-ribityl)lumazine + 2 H2O + Orthophosphate (R04457, EC 2.5.1.78). Catalysed by 6,7-dimethyl-8-ribityllumazine synthase: ribH (Pan189_37910).
Step 7: 6,7-Dimethyl-8-(D-ribityl)lumazine => Riboflavin. 2 6,7-Dimethyl-8-(D-ribityl)lumazine <=> Riboflavin + 5-Amino-6-(1-D-ribitylamino)uracil (R00066, EC 2.5.1.9). Catalysed by riboflavin synthase: ribE (Pan189_07850).
Step 8: Riboflavin => FMN. ATP + Riboflavin <=> ADP + FMN (R00549, EC 2.7.1.26). Catalysed by riboflavin kinase / FMN adenylyltransferase: ribF (Pan189_25820).
Step 9: FMN => FAD. ATP + FMN <=> Diphosphate + FAD (R00161, EC 2.7.7.2). Catalysed by riboflavin kinase / FMN adenylyltransferase: ribF.

[Further reactions]
  Dimethylallyl phosphate + Reduced FMN => Prenylated FMNH2. Dimethylallyl phosphate + Reduced FMN <=> Prenylated FMNH2 + Orthophosphate (R11225, EC 2.5.1.129). Catalysed by flavin prenyltransferase: Pan189_29110.
  Dimethylallyl diphosphate => Dimethylallyl phosphate. Dimethylallyl diphosphate + H2O <=> Dimethylallyl phosphate + Orthophosphate (R12896, EC 3.6.1.-). Catalysed by ADP-ribose diphosphatase: nudF (Pan189_14220).

[Compounds on the reference map, across all species]
FAD; GTP; FMN; D-Ribulose 5-phosphate; Dimethylallyl diphosphate; Riboflavin; Ribitol; Reduced riboflavin; 5-Amino-6-(5'-phosphoribosylamino)uracil; 2,5-Diamino-6-(5-phospho-D-ribosylamino)pyrimidin-4(3H)-one; FADH2; Prenol; Lumichrome; Reduced FMN; Dimethylbenzimidazole; 6,7-Dimethyl-8-(D-ribityl)lumazine; 5-Amino-6-(5'-phospho-D-ribitylamino)uracil; 5-Amino-6-(1-D-ribitylamino)uracil; 7-Hydroxy-6-methyl-8-ribityllumazine; L-3,4-Dihydroxybutan-2-one 4-phosphate; 2-Amino-5-formylamino-6-(5-phospho-D-ribosylamino)pyrimidin-4(3H)-one; 2,5-Diamino-6-(5-phospho-D-ribitylamino)pyrimidin-4(3H)-one; Dimethylallyl phosphate; Prenylated FMNH2

[Related pathways]
  Pentose phosphate pathway; Pentose and glucuronate interconversions; Purine metabolism; Porphyrin metabolism; Terpenoid backbone biosynthesis
